Organism: Cenarchaeum symbiosum A, genome GCA_000200715.1 (Nitrososphaerota); 3 of 12 orthologous groups of one pathway present.

- MenH, 2-succinyl-6-hydroxy-2,4-cyclohexadiene-1-carboxylate synthase (COG0596; EC 4.2.99.20): CENSYa_1326 (ABK77949.1, 261 aa)
  5-enolpyruvoyl-6-hydroxy-2-succinyl-cyclohex-3-ene-1-carboxylate = (1R,6R)-6-hydroxy-2-succinyl-cyclohexa-2,4-diene-1-carboxylate + pyruvate
- MenA, 1,4-dihydroxy-2-naphthoate polyprenyltransferase (COG1575; EC 2.5.1.74): CENSYa_1185 (ABK77809.1, 292 aa)
  an all-trans-polyprenyl diphosphate + 1,4-dihydroxy-2-naphthoate + H(+) = a 2-demethylmenaquinol + CO2 + diphosphate
- MqnD, 1,4-dihydroxy-6-naphtoate synthase (COG2107; EC 4.1.-.-): CENSYa_0919 (ABK77551.1, 260 aa)
Not found in this genome: MenF (COG1169), MenD (COG1165), MenC (COG1441), MenE/FadK (COG0318), MenB (COG0447), FadM (COG0824), MqnA (COG1427), Add (COG1816), MtnN (COG0775)

Pathway or system: Menaquinone biosynthesis.
